XMP biosynthesis via de novo pathway in Lacticaseibacillus nasuensis JCM 17158

Class: Purine metabolism. Proteins placed by automatic annotation (unreviewed entries).

Sub-pathway: XMP from IMP
Step 1 of 1: IMP dehydrogenase (EC 1.1.1.205). Genes: guaB (FD02_GL001881, A0A0R1JSL5)
  IMP + NAD(+) + H2O = XMP + NADH + H(+) [RHEA:11708]
